Protein export - Tolumonas auensis
KEGG pathway tau03060
Organism: Tolumonas auensis (Prokaryotes > Bacteria > other Gammaproteobacteria > Tolumonas)
The steps and any description are KEGG's general ones. This genome's genes are matched to them by orthology.
Class: Genetic Information Processing > Folding, sorting and degradation

## Genes
ffs (Tola_R0066): signal recognition particle 4.5S RNA [K01983]
Tola_0532: preprotein translocase, SecA subunit [K03070; EC 7.4.2.8]
Tola_0508: protein-export protein SecB [K03071]
Tola_2028: protein-export membrane protein SecD [K03072]
Tola_2789: preprotein translocase, SecE subunit [K03073]
Tola_2027: protein-export membrane protein SecF [K03074]
Tola_2249: preprotein translocase, SecG subunit [K03075]
Tola_0119: preprotein translocase, SecY subunit [K03076]
Tola_0848: signal peptidase I [K03100; EC 3.4.21.89]
Tola_2953: signal peptidase II [K03101; EC 3.4.23.36]
Tola_2794: signal recognition particle protein [K03106; EC 3.6.5.4]
Tola_3013: signal recognition particle-docking protein FtsY [K03110]
Tola_1968: twin-arginine translocation protein, TatB subunit [K03117]
Tola_1969: Sec-independent protein translocase, TatC subunit [K03118]
Tola_2029: preprotein translocase, YajC subunit [K03210]
Tola_3167: 60 kDa inner membrane insertion protein [K03217]
Tola_1967: twin-arginine translocation protein, TatA/E family subunit [K03425]
